A KEGG organism pathway
Organism: Echinococcus granulosus (hydatid tapeworm) (Eukaryotes > Animals > other Protostomes > Flatworms)
The steps and any description are KEGG's general ones. This genome's genes are matched to them by orthology.
Only part of this genome's gene assignments is listed here.

Genes
- EGR_06103: ATPase asna1 [K01551; EC 7.3.2.7, 7.3.-.-]
- EGR_07836: signal recognition particle subunit SRP14 [K03104]
- EGR_01445: signal recognition particle subunit SRP19 [K03105]
- EGR_04746: signal recognition particle subunit SRP68 [K03107]
- EGR_03049: signal recognition particle subunit SRP72 [K03108]
- EGR_01095: signal recognition particle subunit SRP9 [K03109]
- EGR_06639: Mitochondrial inner membrane protein OXA1L [K03217]
- EGR_03491: protein transport protein SEC61 subunit gamma and related proteins [K07342]
- EGR_07155: protein transport protein SEC61 subunit beta [K09481]
- EGR_06658: glucose-regulated protein [K09490; EC 5.6.1.10]
- EGR_05142: translocation protein SEC63 [K09540]
- EGR_06444: Mitochondrial inner membrane protease subunit [K09647; EC 3.4.21.-]
- EGR_00418: signal recognition particle receptor subunit beta [K12272]
- EGR_10857: translocation protein SEC62 [K12275]
- EGR_01268: signal peptidase complex subunit 1 [K12946; EC 3.4.-.-]
- EGR_00624: signal peptidase complex subunit 2 [K12947; EC 3.4.-.-]
- EGR_01675: signal peptidase complex subunit 3 [K12948; EC 3.4.-.-]
- EGR_08012: Signal peptidase complex catalytic subunit SEC11C [K13280; EC 3.4.21.89]
- EGR_00356: signal recognition particle receptor subunit alpha [K13431]
- EGR_02317: small glutamine-rich tetratricopeptide repeat-containing protein alpha [K16365]
- EGR_10785: ubiquitin-like protein 4 [K23388]
- EGR_04018: large proline-rich protein BAG6 [K23390]

Name of this pathway: Protein export - Echinococcus granulosus (hydatid tapeworm)
KEGG pathway egl03060
Class: Genetic Information Processing > Folding, sorting and degradation
